# Fructose and mannose metabolism - Kitasatospora aureofaciens
KEGG pathway kau00051
Organism: Kitasatospora aureofaciens (Prokaryotes > Bacteria > Actinomycetota > Kitasatospora)
The steps and any description are KEGG's general ones. This genome's genes are matched to them by orthology.
Class: Metabolism > Carbohydrate metabolism

GDP-Man biosynthesis, Fru-6P => GDP-Man (module M01000, complete in this genome)
Step 1: D-Fructose 6-phosphate <=> D-Mannose 6-phosphate. D-Mannose 6-phosphate <=> D-Fructose 6-phosphate (R00772, EC 5.3.1.8). Catalysed by mannose-6-phosphate isomerase: B6264_11640.
Step 2: D-Mannose 6-phosphate <=> D-Mannose 1-phosphate (R01818, EC 5.4.2.8). Catalysed by phosphomannomutase: B6264_15420, B6264_15035; mannose-1-phosphate guanylyltransferase / phosphomannomutase: B6264_27260.
Step 3: D-Mannose 1-phosphate => GDP-mannose. GTP + D-Mannose 1-phosphate <=> Diphosphate + GDP-mannose (R00885, EC 2.7.7.13). Catalysed by mannose-1-phosphate guanylyltransferase: B6264_11980; mannose-1-phosphate guanylyltransferase / phosphomannomutase: B6264_27260.

Further reactions
* GDP-mannose => GDP-4-dehydro-6-deoxy-D-mannose. GDP-mannose <=> GDP-4-dehydro-6-deoxy-D-mannose + H2O (R00888, EC 4.2.1.47). Catalysed by GDPmannose 4,6-dehydratase: B6264_25210.
* D-Fructose => D-Fructose 6-phosphate. ATP + D-Fructose <=> ADP + D-Fructose 6-phosphate (R00760, EC 2.7.1.4). Catalysed by fructokinase: B6264_02835, B6264_25935.
* D-Fructose 6-phosphate => D-Fructose 1,6-bisphosphate. ATP + D-Fructose 6-phosphate <=> ADP + D-Fructose 1,6-bisphosphate (R00756, EC 2.7.1.11). Catalysed by ATP-dependent phosphofructokinase / diphosphate-dependent phosphofructokinase: B6264_27995, B6264_06250.
* D-Fructose 1,6-bisphosphate => D-Fructose 6-phosphate. D-Fructose 1,6-bisphosphate + H2O <=> D-Fructose 6-phosphate + Orthophosphate (R00762, EC 3.1.3.11). Catalysed by fructose-1,6-bisphosphatase II: B6264_08125.
* D-Fructose 6-phosphate <=> D-Fructose 1,6-bisphosphate. Diphosphate + D-Fructose 6-phosphate <=> Orthophosphate + D-Fructose 1,6-bisphosphate (R00764, EC 2.7.1.90). Catalysed by ATP-dependent phosphofructokinase / diphosphate-dependent phosphofructokinase: B6264_27995, B6264_06250.
* D-Fructose 1,6-bisphosphate <=> D-Glyceraldehyde 3-phosphate. D-Fructose 1,6-bisphosphate <=> Glycerone phosphate + D-Glyceraldehyde 3-phosphate (R01068, EC 4.1.2.13). Catalysed by fructose-bisphosphate aldolase, class II: B6264_11870.
* D-Glyceraldehyde 3-phosphate <=> Glycerone phosphate (R01015, EC 5.3.1.1). Catalysed by triosephosphate isomerase (TIM): B6264_04525.
* D-Fructose 1-phosphate <=> Glycerone phosphate + D-Glyceraldehyde (R02568, EC 4.1.2.13). Catalysed by fructose-bisphosphate aldolase, class II: B6264_11870.
* 1,4-beta-D-Mannan => D-Mannose. 1,4-beta-D-Mannan + (n-1) H2O <=> n D-Mannose (R01332, EC 3.2.1.78). Catalysed by mannan endo-1,4-beta-mannosidase: B6264_07435.
* D-Allose 6-phosphate <=> D-Allulose 6-phosphate (R09030, EC 5.3.1.6). Catalysed by ribose 5-phosphate isomerase B: B6264_17065.
* D-Mannitol 1-phosphate <=> Mannitol. D-Mannitol 1-phosphate + H2O <=> Mannitol + Orthophosphate (R02167, EC 3.1.3.22). Catalysed by mannitol-1-/sugar-/sorbitol-6-phosphatase: B6264_08065.

Modules complete in this genome
* GDP-Man biosynthesis, Fru-6P => GDP-Man (M01000)
